# Lysine degradation - Rhizobium leguminosarum bv. trifolii CB782
KEGG pathway rlu00310
Organism: Rhizobium leguminosarum bv. trifolii CB782 (Prokaryotes > Bacteria > Alphaproteobacteria > Rhizobium)
Projected from a reference pathway through KEGG orthologs, so not all of it need apply to this organism.
Class: Metabolism > Amino acid metabolism

Lysine degradation, bacteria, L-lysine => glutarate => succinate/acetyl-CoA (module M00957, partly present):
1. L-Lysine => 5-Aminopentanamide. Reaction R00449. No gene is listed for this step.
2. 5-Aminopentanamide => 5-Aminopentanoate. Reaction R02273. No gene is listed for this step.
3. 5-Aminopentanoate <=> 5-Oxopentanoate. 5-Aminopentanoate + 2-Oxoglutarate <=> 5-Oxopentanoate + L-Glutamate (R02274, EC 2.6.1.48). Catalysed by 4-aminobutyrate aminotransferase / (S)-3-amino-2-methylpropionate transaminase / 5-aminovalerate transaminase: RLEG12_08605.
4. 5-Oxopentanoate <=> Glutarate. 5-Oxopentanoate + NAD+ + H2O <=> Glutarate + NADH + H+ (R02401, EC 1.2.1.20). Catalysed by succinate-semialdehyde dehydrogenase / glutarate-semialdehyde dehydrogenase: gabD (RLEG12_04980), gabD (RLEG12_05250), gabD (RLEG12_05345), gabD (RLEG12_08610), RLEG12_09765, RLEG12_11140, gabD (RLEG12_31765).
5. Glutarate + 2-Oxoglutarate => (S)-2-Hydroxyglutarate + Succinate. Reaction R12216. No gene is listed for this step.
6. (S)-2-Hydroxyglutarate => 2-Oxoglutarate. Reaction R12217. No gene is listed for this step.
7. From the product of step 4: Glutarate => Glutaryl-CoA. Glutarate + Succinyl-CoA <=> Glutaryl-CoA + Succinate (R13035, EC 2.8.3.-). Catalysed by glutaryl-CoA transferase: RLEG12_24230.
8. Glutaryl-CoA => Crotonoyl-CoA. Glutaryl-CoA + Electron-transferring flavoprotein <=> Crotonoyl-CoA + Reduced electron-transferring flavoprotein + CO2 (R02488, EC 1.3.8.6). Catalysed by glutaryl-CoA dehydrogenase: RLEG12_02870.
9. Crotonoyl-CoA => (S)-3-Hydroxybutanoyl-CoA. (S)-3-Hydroxybutanoyl-CoA <=> Crotonoyl-CoA + H2O (R03026, EC 4.2.1.17). Catalysed by enoyl-CoA hydratase: RLEG12_33230; 3-hydroxyacyl-CoA dehydrogenase / enoyl-CoA hydratase / 3-hydroxybutyryl-CoA epimerase: RLEG12_12405.
10. (S)-3-Hydroxybutanoyl-CoA <=> Acetoacetyl-CoA. (S)-3-Hydroxybutanoyl-CoA + NAD+ <=> Acetoacetyl-CoA + NADH + H+ (R01975, EC 1.1.1.35). Catalysed by 3-hydroxyacyl-CoA dehydrogenase / enoyl-CoA hydratase / 3-hydroxybutyryl-CoA epimerase: RLEG12_12405.
11. Acetoacetyl-CoA => Acetyl-CoA. 2 Acetyl-CoA <=> CoA + Acetoacetyl-CoA (R00238, EC 2.3.1.9). Catalysed by acetyl-CoA C-acetyltransferase: RLEG12_05195, RLEG12_06280, RLEG12_12395, RLEG12_30705.

Lysine degradation, bacteria, L-lysine => D-lysine => succinate (module M00960, partly present):
1. L-Lysine <=> D-Lysine. Reaction R00460. No gene is listed for this step.
2. D-Lysine <=> 6-Amino-2-oxohexanoate (R13034). Catalysed by D-lysine oxidase: RLEG12_13385.
3. 6-Amino-2-oxohexanoate => Delta1-Piperideine-2-carboxylate. 6-Amino-2-oxohexanoate <=> Delta1-Piperideine-2-carboxylate + H2O (R04175). Non-enzymatic.
4. Delta1-Piperideine-2-carboxylate => L-Pipecolate. L-Pipecolate + NADP+ <=> Delta1-Piperideine-2-carboxylate + NADPH + H+ (R02203, EC 1.5.1.21). Catalysed by delta1-piperideine-2-carboxylate reductase: RLEG12_06340.
5. L-Pipecolate => (S)-2,3,4,5-Tetrahydropyridine-2-carboxylate. (S)-2,3,4,5-Tetrahydropyridine-2-carboxylate <=> L-Pipecolate (R08414). Catalysed by L-pipecolate oxidase: RLEG12_30525.
6. (S)-2,3,4,5-Tetrahydropyridine-2-carboxylate => L-2-Aminoadipate 6-semialdehyde. Reaction R02317. No gene is listed for this step.
7. L-2-Aminoadipate 6-semialdehyde <=> L-2-Aminoadipate (R13037). Catalysed by L-aminoadipate-semialdehyde dehydrogenase: RLEG12_30520.
8. L-2-Aminoadipate <=> 2-Oxoadipate. Reaction R01939. No gene is listed for this step.
9. 2-Oxoadipate => (R)-2-Hydroxyglutarate. 2-Oxoadipate + Oxygen <=> (R)-2-Hydroxyglutarate + CO2 (R13011, EC 1.13.11.93). Catalysed by 2-oxoadipate dioxygenase/decarboxylase: RLEG12_30530.
10. (R)-2-Hydroxyglutarate <=> 2-Oxoglutarate (R13036, EC 1.1.-.-). Catalysed by (R)-2-hydroxyglutarate dehydrogenase: RLEG12_11255.
11. 2-Oxoglutarate => Succinate. Reaction R12216. No gene is listed for this step.

Further reactions:
[Dihydrolipoyllysine-residue succinyltransferase] S-glutaryldihydrolipoyllysine => Glutaryl-CoA. Glutaryl-CoA + Enzyme N6-(dihydrolipoyl)lysine <=> CoA + [Dihydrolipoyllysine-residue succinyltransferase] S-glutaryldihydrolipoyllysine (R02571, EC 2.3.1.61). Catalysed by 2-oxoglutarate dehydrogenase E2 component (dihydrolipoamide succinyltransferase): RLEG12_29835.
Enzyme N6-(dihydrolipoyl)lysine => Enzyme N6-(lipoyl)lysine. Enzyme N6-(dihydrolipoyl)lysine + NAD+ <=> Enzyme N6-(lipoyl)lysine + NADH + H+ (R07618, EC 1.8.1.4). Catalysed by dihydrolipoyl dehydrogenase: RLEG12_05220, RLEG12_19520, RLEG12_29810.
5-Aminopentanal => 5-Aminopentanoate. 5-Aminopentanal + NAD+ + H2O <=> 5-Aminopentanoate + NADH + H+ (R12215, EC 1.2.1.19). Catalysed by aminobutyraldehyde dehydrogenase: RLEG12_28540.
L-Lysine <=> (3S)-3,6-Diaminohexanoate (R00461, EC 5.4.3.2). Catalysed by lysine 2,3-aminomutase: RLEG12_30585.
D-Lysine <=> 6-Amino-2-oxohexanoate. D-Lysine + 2-Oxo acid <=> 6-Amino-2-oxohexanoate + D-Amino acid (R02851, EC 2.6.1.21). Catalysed by D-alanine transaminase: RLEG12_19590.
L-Hydroxylysine => 5-Phosphooxy-L-lysine. GTP + L-Hydroxylysine <=> GDP + 5-Phosphooxy-L-lysine (R03378, EC 2.7.1.81). Catalysed by hydroxylysine kinase: RLEG12_09795.
4-Trimethylammoniobutanal => 4-Trimethylammoniobutanoate. 4-Trimethylammoniobutanal + NAD+ + H2O <=> 4-Trimethylammoniobutanoate + NADH + H+ (R03283, EC 1.2.1.3). Catalysed by aldehyde dehydrogenase (NAD+): RLEG12_05255, RLEG12_08565, RLEG12_09640, RLEG12_09805.

Compounds on the reference map, across all species:
Acetyl-CoA; 2-Oxoglutarate; Glycine; Succinate; L-Lysine; Thiamin diphosphate; Butanoyl-CoA; Acetoacetate; 2-Oxoadipate; Acetoacetyl-CoA; L-Pipecolate; 5-Aminopentanoate; N6-(L-1,3-Dicarboxypropyl)-L-lysine; (S)-2,3,4,5-Tetrahydropyridine-2-carboxylate; Carnitine; Glutarate; Glutaryl-CoA; D-Lysine; Crotonoyl-CoA; L-2-Aminoadipate; 5-Aminopentanamide; (R)-2-Hydroxyglutarate; (3S)-3,6-Diaminohexanoate; (S)-3-Hydroxybutanoyl-CoA; 4-Trimethylammoniobutanal; 4-Trimethylammoniobutanoate; (3S,5S)-3,5-Diaminohexanoate; Procollagen 5-hydroxy-L-lysine; (3S)-3-Hydroxy-N6,N6,N6-trimethyl-L-lysine; Cadaverine; Protein lysine; N6-Acetyl-L-lysine; 5-Acetamidopentanoate; (S)-2-Hydroxyglutarate; 6-Amino-2-oxohexanoate; 5-Oxopentanoate; 5-Phosphooxy-L-lysine; (S)-5-Amino-3-oxohexanoic acid; N6,N6,N6-Trimethyl-L-lysine; D-Lysopine; L-2-Aminoadipate 6-semialdehyde; Delta1-Piperideine-2-carboxylate; 5-(D-Galactosyloxy)-L-lysine-procollagen; (2R,5S)-2,5-Diaminohexanoate; L-3-Aminobutyryl-CoA; Protein N6-methyl-L-lysine; Protein N6,N6-dimethyl-L-lysine; Protein N6,N6,N6-trimethyl-L-lysine; 6-Acetamido-2-oxohexanoate; 2-Amino-5-oxohexanoate; [Dihydrolipoyllysine-residue succinyltransferase] S-glutaryldihydrolipoyllysine; 5-Aminopentanal; Enzyme N6-(lipoyl)lysine; Enzyme N6-(dihydrolipoyl)lysine; L-Hydroxylysine; 4-Carboxy-1-hydroxybutyryl-ThPP

Related pathways:
Citrate cycle (TCA cycle); Lysine biosynthesis; Penicillin and cephalosporin biosynthesis; Biotin metabolism
